EMBL GEMs Enterococcus canis NBRC 100695: 4 hydroxyphenylacetate catabolism
Organism: Enterococcus canis NBRC 100695
5 reactions.
The model file names no subsystems; reactions are grouped by the subsystem or pathway that their identifiers have in BiGG, VMH, KEGG or MetaCyc, so a group may be only a fragment of its pathway.

- FADH2 + O2 + 4-Hydroxyphenylacetate => FAD + H2O + 3-4-Dihydroxyphenylacetate in the cytosol. 4 hydroxyphenylacetate 3 monooxygenase FADH2 (EC 1.14.14.9), no gene assigned.
- O2 + 3-4-Dihydroxyphenylacetate => H+ + 2-Hydroxy-5-carboxymethylmuconate-Semialdehyde in the cytosol. 3 4 dihydroxyphenylacetate 2 3 dioxygenase (EC 1.13.11.15), no gene assigned.
- H2O + NAD+ + 2-Hydroxy-5-carboxymethylmuconate-Semialdehyde => 2 H+ + NADH + 5-Carboxymethyl-2-hydroxymuconate in the cytosol. 4 carboxy 2 hydroxymuconate 6 semialdehyde dehydrogenase (EC 1.2.1.60), no gene assigned.
- 5-Carboxymethyl-2-hydroxymuconate => 5-Carboxy-2-oxohept-3-enedioate in the cytosol. 5 carboxymethyl 2 hydroxymuconate delta isomerase (EC 5.3.3.10), no gene assigned.
- H+ + 5-Carboxy-2-oxohept-3-enedioate => CO2 + 2-Hydroxyhepta-2-4-dienedioate in the cytosol. 5 carboxy 2 oxohept 3 enedioate decarboxylation, no gene assigned.